4-aminobutanoate degradation in Vanrija humicola

Class: Amino-acid degradation. Proteins placed by automatic annotation (unreviewed entries).

Member: succinate-semialdehyde dehydrogenase (NAD(+)) (EC 1.2.1.24); succinate-semialdehyde dehydrogenase [NAD(P)(+)] (EC 1.2.1.16); succinate-semialdehyde dehydrogenase (NADP(+)) (EC 1.2.1.79). Genes: VHUM_02089 (A0A7D8ZP88)
  succinate semialdehyde + NAD(+) + H2O = succinate + NADH + 2 H(+) [RHEA:13217]
  succinate semialdehyde + NADP(+) + H2O = succinate + NADPH + 2 H(+) [RHEA:13213]
